A KEGG organism pathway
Organism: Ligilactobacillus acidipiscis (Prokaryotes > Bacteria > Bacilli > Ligilactobacillus)
Derived from the reference map by orthology, which does not show that the pathway is active here.

## Reaction sequence 1
Step 1: Pyruvate + Thiamin diphosphate => 2-(alpha-Hydroxyethyl)thiamine diphosphate. Pyruvate + Thiamin diphosphate <=> 2-(alpha-Hydroxyethyl)thiamine diphosphate + CO2 (R00014, EC 1.2.4.1). Catalysed by pyruvate dehydrogenase E1 component subunit alpha: LAC1533_2368; pyruvate dehydrogenase E1 component subunit beta: LAC1533_2369.
Step 2: 2-(alpha-Hydroxyethyl)thiamine diphosphate + Enzyme N6-(lipoyl)lysine <=> [Dihydrolipoyllysine-residue acetyltransferase] S-acetyldihydrolipoyllysine + Thiamin diphosphate (R03270, EC 1.2.4.1). Catalysed by pyruvate dehydrogenase E1 component subunit alpha: LAC1533_2368; pyruvate dehydrogenase E1 component subunit beta: LAC1533_2369.
Step 3: [Dihydrolipoyllysine-residue acetyltransferase] S-acetyldihydrolipoyllysine => Acetyl-CoA + Enzyme N6-(dihydrolipoyl)lysine. Acetyl-CoA + Enzyme N6-(dihydrolipoyl)lysine <=> CoA + [Dihydrolipoyllysine-residue acetyltransferase] S-acetyldihydrolipoyllysine (R02569, EC 2.3.1.12). Catalysed by pyruvate dehydrogenase E2 component (dihydrolipoyllysine-residue acetyltransferase): LAC1533_2370.
* Alternative to steps 1-3: Pyruvate => Acetyl-CoA. Pyruvate + CoA + NAD+ <=> Acetyl-CoA + CO2 + NADH + H+ (R00209, EC 1.2.1.104). Catalysed by pyruvate dehydrogenase E1 component subunit alpha: LAC1533_2368; pyruvate dehydrogenase E1 component subunit beta: LAC1533_2369; dihydrolipoyl dehydrogenase: LAC1533_2371; pyruvate dehydrogenase E2 component (dihydrolipoyllysine-residue acetyltransferase): LAC1533_2370.
Step 4: Enzyme N6-(dihydrolipoyl)lysine <=> Enzyme N6-(lipoyl)lysine. Enzyme N6-(dihydrolipoyl)lysine + NAD+ <=> Enzyme N6-(lipoyl)lysine + NADH + H+ (R07618, EC 1.8.1.4). Catalysed by dihydrolipoyl dehydrogenase: LAC1533_2371.

## Further reactions
* Dihydrolipoylprotein <=> Lipoylprotein. Dihydrolipoylprotein + NAD+ <=> Lipoylprotein + NADH + H+ (R03815, EC 1.8.1.4). Catalysed by dihydrolipoyl dehydrogenase: LAC1533_2371.
* (R)-Lipoate => Lipoyl-AMP. ATP + (R)-Lipoate <=> Diphosphate + Lipoyl-AMP (R07770, EC 6.3.1.20). Catalysed by lipoate---protein ligase: LAC1533_2239, LAC1533_2373.
* Octanoic acid => [Lipoyl-carrier protein E2]-N6-octanoyl-L-lysine. ATP + Octanoic acid + Lipoyl-carrier protein E2 <=> [Lipoyl-carrier protein E2]-N6-octanoyl-L-lysine + AMP + Diphosphate (R12429, EC 6.3.1.20). Catalysed by lipoate---protein ligase: LAC1533_2239, LAC1533_2373.
* (R)-Lipoate => Lipoylprotein. ATP + (R)-Lipoate + Glycine cleavage system H <=> Lipoylprotein + AMP + Diphosphate (R12433, EC 6.3.1.20). Catalysed by lipoate---protein ligase: LAC1533_2239, LAC1533_2373.
* Dihydrolipoate => Dihydrolipoyl-AMP. ATP + Dihydrolipoate <=> Dihydrolipoyl-AMP + Diphosphate (R12434). Catalysed by lipoate---protein ligase: LAC1533_2239, LAC1533_2373.
* (R)-Lipoate => Enzyme N6-(lipoyl)lysine. ATP + (R)-Lipoate + Lipoyl-carrier protein E2 <=> Enzyme N6-(lipoyl)lysine + AMP + Diphosphate (R12449, EC 6.3.1.20). Catalysed by lipoate---protein ligase: LAC1533_2239, LAC1533_2373.

Name of this pathway: Lipoic acid metabolism - Ligilactobacillus acidipiscis
KEGG pathway laca00785
Class: Metabolism > Metabolism of cofactors and vitamins

## Modules complete in this genome
* Pyruvate oxidation, pyruvate => acetyl-CoA (M00307)
